DNA replication - Pelagibacterium flavum
KEGG pathway pem03030
Organism: Pelagibacterium flavum (Prokaryotes > Bacteria > Alphaproteobacteria > Pelagibacterium)
Genes are placed on KEGG's reference pathway by orthology. The organism may not use every step.
Class: Genetic Information Processing > Replication and repair

Genes
- dnaQ (OF122_00565): DNA polymerase III subunit epsilon [K02342; EC 2.7.7.7]
- dnaE (OF122_11075): DNA polymerase III subunit alpha [K02337; EC 2.7.7.7]
- OF122_17565: DNA polymerase III subunit gamma/tau [K02343; EC 2.7.7.7]
- OF122_10615: AAA family ATPase [K02341; EC 2.7.7.7]
- holA (OF122_00625): DNA polymerase III subunit delta [K02340; EC 2.7.7.7]
- OF122_13330: DNA polymerase III subunit chi [K02339; EC 2.7.7.7]
- dnaN (OF122_00015): DNA polymerase III subunit beta [K02338; EC 2.7.7.7]
- OF122_13435: replicative DNA helicase [K02314; EC 5.6.2.3]
- dnaG (OF122_06380): DNA primase [K02316; EC 2.7.7.101]
- ssb (OF122_10430): single-stranded DNA-binding protein [K03111]
- rnhA (OF122_15625): ribonuclease HI [K03469; EC 3.1.26.4]
- OF122_15765: ribonuclease HII [K03470; EC 3.1.26.4]
- polA (OF122_18625): DNA polymerase I [K02335; EC 2.7.7.7]
- ligA (OF122_07730): NAD-dependent DNA ligase LigA [K01972; EC 6.5.1.2]
